A KEGG organism pathway
Organism: Bradyrhizobium brasilense CB627 (Prokaryotes > Bacteria > Alphaproteobacteria > Bradyrhizobium)
Genes are placed on KEGG's reference pathway by orthology. The organism may not use every step.

## Reaction sequence 1
Step 1: L-Glutamate => L-Glutamyl 5-phosphate. ATP + L-Glutamate <=> ADP + L-Glutamyl 5-phosphate (R00239, EC 2.7.2.11). Catalysed by glutamate 5-kinase: proB (QA636_02265).
Step 2: L-Glutamyl 5-phosphate => L-Glutamate 5-semialdehyde. L-Glutamate 5-semialdehyde + Orthophosphate + NADP+ <=> L-Glutamyl 5-phosphate + NADPH + H+ (R03313, EC 1.2.1.41). Catalysed by glutamate-5-semialdehyde dehydrogenase: QA636_02260.
Step 3: L-Glutamate 5-semialdehyde <=> (S)-1-Pyrroline-5-carboxylate. L-Glutamate 5-semialdehyde <=> (S)-1-Pyrroline-5-carboxylate + H2O (R03314). Non-enzymatic.
Step 4: (S)-1-Pyrroline-5-carboxylate <=> L-Proline. L-Proline + NADP+ <=> (S)-1-Pyrroline-5-carboxylate + NADPH + H+ (R01251, EC 1.5.1.2). Catalysed by pyrroline-5-carboxylate reductase: proC (QA636_36950).

## Reaction sequence 2
Step 1: L-Arginine => L-Ornithine. L-Arginine + H2O <=> L-Ornithine + Urea (R00551, EC 3.5.3.1). Catalysed by arginase: rocF (QA636_04075).
Step 2: L-Ornithine => Putrescine. L-Ornithine <=> Putrescine + CO2 (R00670, EC 4.1.1.17). Catalysed by ornithine decarboxylase: QA636_18355, QA636_38145.

## Reaction sequence 3
Step 1: L-Proline => (S)-1-Pyrroline-5-carboxylate. L-Proline + Quinone <=> (S)-1-Pyrroline-5-carboxylate + Hydroquinone (R01253, EC 1.5.5.2). Catalysed by RHH-type transcriptional regulator, proline utilization regulon repressor / proline dehydrogenase / delta 1-pyrroline-5-carboxylate dehydrogenase: putA (QA636_10570).
Step 2: (S)-1-Pyrroline-5-carboxylate <=> L-Glutamate 5-semialdehyde. L-Glutamate 5-semialdehyde <=> (S)-1-Pyrroline-5-carboxylate + H2O (R03314). Non-enzymatic.
Step 3: L-Glutamate 5-semialdehyde => L-Glutamate. L-Glutamate 5-semialdehyde + NADP+ + H2O <=> L-Glutamate + NADPH + H+ (R13148, EC 1.2.1.88). Catalysed by RHH-type transcriptional regulator, proline utilization regulon repressor / proline dehydrogenase / delta 1-pyrroline-5-carboxylate dehydrogenase: putA.

## Reaction sequence 4
Step 1: L-Ornithine <=> L-Glutamate 5-semialdehyde. L-Ornithine + 2-Oxoglutarate <=> L-Glutamate 5-semialdehyde + L-Glutamate (R00667, EC 2.6.1.13). Catalysed by ornithine--oxo-acid transaminase: hpnO (QA636_30355), rocD (QA636_31135).
Step 2: L-Glutamate 5-semialdehyde <=> (S)-1-Pyrroline-5-carboxylate. L-Glutamate 5-semialdehyde <=> (S)-1-Pyrroline-5-carboxylate + H2O (R03314). Non-enzymatic.
Step 3: (S)-1-Pyrroline-5-carboxylate <=> L-Proline. L-Proline + NAD+ <=> (S)-1-Pyrroline-5-carboxylate + NADH + H+ (R01248, EC 1.5.1.2). Catalysed by pyrroline-5-carboxylate reductase: proC. Alternatively: Reaction R01251 (proC), as in step 4 of reaction sequence 1.
Step 4: L-Proline => (S)-1-Pyrroline-5-carboxylate. Reaction R01253 (putA), as in step 1 of reaction sequence 3.

## Reaction sequence 5 (genes listed for only part of it)
Step 1: Putrescine => N-Acetylputrescine. Reaction R01156. No gene is listed for this step.
Step 2: N-Acetylputrescine => N4-Acetylaminobutanal. N-Acetylputrescine + H2O + Oxygen <=> N4-Acetylaminobutanal + Ammonia + Hydrogen peroxide (R04025, EC 1.4.3.4). Catalysed by monoamine oxidase: QA636_01600, QA636_32635.
Step 3: N4-Acetylaminobutanal => 4-Acetamidobutanoate. N4-Acetylaminobutanal + NAD+ + H2O <=> 4-Acetamidobutanoate + NADH + H+ (R05050, EC 1.2.1.3). Catalysed by aldehyde dehydrogenase (NAD+): QA636_31260, QA636_31330, QA636_32960, QA636_34970, QA636_37740.
Step 4: 4-Acetamidobutanoate => 4-Aminobutanoate. Reaction R01987. No gene is listed for this step.

## Further reactions
  Agmatine => Putrescine. Agmatine + H2O <=> Putrescine + Urea (R01157, EC 3.5.3.11). Catalysed by agmatinase: QA636_22965.
  gamma-Glutamyl-gamma-aminobutyraldehyde => 4-(L-gamma-Glutamylamino)butanoate. gamma-Glutamyl-gamma-aminobutyraldehyde + NAD+ + H2O <=> 4-(L-gamma-Glutamylamino)butanoate + NADH + H+ (R07417, EC 1.2.1.99). Catalysed by 4-(gamma-glutamylamino)butanal dehydrogenase: QA636_28650.
  gamma-Glutamyl-gamma-aminobutyraldehyde => 4-(L-gamma-Glutamylamino)butanoate. gamma-Glutamyl-gamma-aminobutyraldehyde + NADP+ + H2O <=> 4-(L-gamma-Glutamylamino)butanoate + NADPH + H+ (R07418, EC 1.2.1.99). Catalysed by 4-(gamma-glutamylamino)butanal dehydrogenase: QA636_28650.
  4-Guanidinobutanamide => 4-Guanidinobutanoate. 4-Guanidinobutanamide + H2O <=> 4-Guanidinobutanoate + Ammonia (R03180, EC 3.5.1.4). Catalysed by amidase: QA636_12620, QA636_17180, QA636_25790, QA636_25860, QA636_28740, QA636_28780, QA636_28815, QA636_30840, QA636_32655, QA636_32660, QA636_40675, QA636_41755.
  Agmatine => N-Carbamoylputrescine. Agmatine + H2O <=> N-Carbamoylputrescine + Ammonia (R01416, EC 3.5.3.12). Catalysed by agmatine deiminase: QA636_17580, QA636_27615.
  4-Aminobutyraldehyde => 4-Aminobutanoate. 4-Aminobutyraldehyde + NADP+ + H2O <=> 4-Aminobutanoate + NADPH + H+ (R01986, EC 1.2.1.3). Catalysed by aldehyde dehydrogenase (NAD+): QA636_31260, QA636_31330, QA636_32960, QA636_34970, QA636_37740.
  4-Aminobutyraldehyde => 4-Aminobutanoate. 4-Aminobutyraldehyde + NAD+ + H2O <=> 4-Aminobutanoate + NADH + H+ (R02549, EC 1.2.1.3). Catalysed by aldehyde dehydrogenase (NAD+): QA636_31260, QA636_31330, QA636_32960, QA636_34970, QA636_37740.
  Putrescine => 4-Aminobutyraldehyde. Putrescine + Pyruvate <=> 4-Aminobutyraldehyde + L-Alanine (R08714, EC 2.6.1.113). Catalysed by putrescine---pyruvate transaminase: QA636_28665.
  Creatinine <=> Creatine. Creatinine + H2O <=> Creatine (R01884, EC 3.5.2.10). Catalysed by creatinine amidohydrolase: QA636_11810, QA636_41050.
  Creatinine => N-Methylhydantoin. Creatinine + H2O <=> N-Methylhydantoin + Ammonia (R02922, EC 3.5.4.21). Catalysed by cytosine/creatinine deaminase: QA636_31785.
  N-Methylhydantoin <=> N-Carbamoylsarcosine. ATP + N-Methylhydantoin + 2 H2O <=> ADP + Orthophosphate + N-Carbamoylsarcosine (R03187, EC 3.5.2.14). Catalysed by N-methylhydantoinase A: QA636_28225, QA636_31800, QA636_34725, QA636_34860; N-methylhydantoinase B: QA636_28230, QA636_31805, QA636_34720, QA636_34855.
  L-Glutamate 5-semialdehyde => L-Glutamate. L-Glutamate 5-semialdehyde + NAD+ + H2O <=> L-Glutamate + NADH + H+ (R00245, EC 1.2.1.88). Catalysed by RHH-type transcriptional regulator, proline utilization regulon repressor / proline dehydrogenase / delta 1-pyrroline-5-carboxylate dehydrogenase: putA.
  (S)-1-Pyrroline-5-carboxylate => L-Glutamate. (S)-1-Pyrroline-5-carboxylate + NAD+ + 2 H2O <=> L-Glutamate + NADH + H+ (R00707, EC 1.2.1.88). Catalysed by RHH-type transcriptional regulator, proline utilization regulon repressor / proline dehydrogenase / delta 1-pyrroline-5-carboxylate dehydrogenase: putA.
  L-1-Pyrroline-3-hydroxy-5-carboxylate => Hydroxyproline. Hydroxyproline + NAD+ <=> L-1-Pyrroline-3-hydroxy-5-carboxylate + NADH + H+ (R03291, EC 1.5.1.2). Catalysed by pyrroline-5-carboxylate reductase: proC.
  L-1-Pyrroline-3-hydroxy-5-carboxylate => Hydroxyproline. Hydroxyproline + NADP+ <=> L-1-Pyrroline-3-hydroxy-5-carboxylate + NADPH + H+ (R03293, EC 1.5.1.2). Catalysed by pyrroline-5-carboxylate reductase: proC.
  L-4-Hydroxyglutamate semialdehyde => L-erythro-4-Hydroxyglutamate. L-erythro-4-Hydroxyglutamate + NADH + H+ <=> L-4-Hydroxyglutamate semialdehyde + NAD+ + H2O (R05051, EC 1.2.1.88). Catalysed by RHH-type transcriptional regulator, proline utilization regulon repressor / proline dehydrogenase / delta 1-pyrroline-5-carboxylate dehydrogenase: putA.
  L-erythro-4-Hydroxyglutamate => (4R)-4-Hydroxy-2-oxoglutarate. L-erythro-4-Hydroxyglutamate + 2-Oxoglutarate <=> (4R)-4-Hydroxy-2-oxoglutarate + L-Glutamate (R05052, EC 2.6.1.1). Catalysed by aspartate aminotransferase: QA636_05675, QA636_06740.
  L-erythro-4-Hydroxyglutamate => (4R)-4-Hydroxy-2-oxoglutarate. D-Aspartate + (4R)-4-Hydroxy-2-oxoglutarate <=> Oxaloacetate + L-erythro-4-Hydroxyglutamate (R05053, EC 2.6.1.21). Catalysed by D-alanine transaminase: QA636_37650.
  L-1-Pyrroline-3-hydroxy-5-carboxylate => L-erythro-4-Hydroxyglutamate. L-1-Pyrroline-3-hydroxy-5-carboxylate + NAD+ + 2 H2O <=> L-erythro-4-Hydroxyglutamate + NADH + H+ (R04444, EC 1.2.1.88). Catalysed by RHH-type transcriptional regulator, proline utilization regulon repressor / proline dehydrogenase / delta 1-pyrroline-5-carboxylate dehydrogenase: putA.
  L-1-Pyrroline-3-hydroxy-5-carboxylate => L-erythro-4-Hydroxyglutamate. L-1-Pyrroline-3-hydroxy-5-carboxylate + NADP+ + 2 H2O <=> L-erythro-4-Hydroxyglutamate + NADPH + H+ (R04445, EC 1.2.1.88). Catalysed by RHH-type transcriptional regulator, proline utilization regulon repressor / proline dehydrogenase / delta 1-pyrroline-5-carboxylate dehydrogenase: putA.
  Peptide => L-Proline. Peptide + H2O <=> L-Proline + Peptide (R00135, EC 3.4.11.5). Catalysed by proline iminopeptidase: pip (QA636_12575).

## Compounds on the reference map, across all species
Peptide; S-Adenosyl-L-methionine; Pyruvate; L-Glutamate; Glyoxylate; L-Arginine; L-Ornithine; Urea; Putrescine; L-Proline; Agmatine; Sarcosine; p-Coumaroyl-CoA; Creatine; Spermidine; 4-Aminobutanoate; Feruloyl-CoA; 5-Aminopentanoate; N-Carbamoylputrescine; L-Aspartate 4-semialdehyde; Nitric oxide; 4-Aminobutyraldehyde; Guanidinoacetate; Spermine; D-Proline; Creatinine; Homocarnosine; 1,3-Diaminopropane; 4-Guanidinobutanoate; N-Carbamoylsarcosine; 5-Amino-2-oxopentanoic acid; S-Adenosylmethioninamine; Hydroxyproline; L-Glutamate 5-semialdehyde; N-Acetyl-L-glutamate 5-semialdehyde; Nopaline; Phosphocreatine; N-Methylhydantoin; 4-Guanidinobutanal; N-Acetylputrescine; 4-Acetamidobutanoate; 4-Guanidinobutanamide; Phosphoguanidinoacetate; L-Glutamyl 5-phosphate; N2-Succinyl-L-arginine; Norspermidine; N2-Succinyl-L-ornithine; 1-Pyrroline-2-carboxylate; 5-Guanidino-2-oxopentanoate; (S)-1-Pyrroline-5-carboxylate; Octopine; L-1-Pyrroline-3-hydroxy-5-carboxylate; trans-3-Hydroxy-L-proline; N-Succinyl-L-glutamate; N-Succinyl-L-glutamate 5-semialdehyde; N(omega)-Hydroxyarginine; N4-Acetylaminobutanal; L-4-Hydroxyglutamate semialdehyde; L-Arginine phosphate; (4R)-4-Hydroxy-2-oxoglutarate; L-erythro-4-Hydroxyglutamate; Feruloylputrescine; gamma-L-Glutamylputrescine; gamma-Glutamyl-gamma-aminobutyraldehyde; 4-(L-gamma-Glutamylamino)butanoate; Carboxyspermidine; Carboxynorspermidine; p-Coumaroylputrescine; cis-3-Hydroxy-L-proline

Name of this pathway: Arginine and proline metabolism - Bradyrhizobium brasilense CB627
KEGG pathway bbra00330
Class: Metabolism > Amino acid metabolism

## Modules complete in this genome
  Polyamine biosynthesis, arginine => ornithine => putrescine (M00134)
  Proline biosynthesis, glutamate => proline (M00015)
  Proline degradation, proline => glutamate (M00970)

## Related pathways
  Citrate cycle (TCA cycle); Arginine biosynthesis; Alanine, aspartate and glutamate metabolism; Glycine, serine and threonine metabolism; Cysteine and methionine metabolism; Lysine degradation; beta-Alanine metabolism; D-Amino acid metabolism; Glutathione metabolism; Glyoxylate and dicarboxylate metabolism; Butanoate metabolism; Pantothenate and CoA biosynthesis
